Tyrosine metabolism - Acinetobacter vivianii
KEGG pathway aviv00350
Organism: Acinetobacter vivianii (Prokaryotes > Bacteria > other Gammaproteobacteria > Acinetobacter)
Projected from a reference pathway through KEGG orthologs, so not all of it need apply to this organism.
Class: Metabolism > Amino acid metabolism

Tyrosine degradation, tyrosine => homogentisate (module M00044, partly present):
1) L-Tyrosine <=> 3-(4-Hydroxyphenyl)pyruvate. L-Tyrosine + 2-Oxoglutarate <=> 3-(4-Hydroxyphenyl)pyruvate + L-Glutamate (R00734, EC 2.6.1.1, 2.6.1.57, 2.6.1.9). Catalysed by aspartate aminotransferase: LF296_13105; histidinol-phosphate aminotransferase: hisC (LF296_03635); aromatic-amino-acid transaminase: LF296_17955.
2) 3-(4-Hydroxyphenyl)pyruvate => Homogentisate. 3-(4-Hydroxyphenyl)pyruvate + Oxygen <=> Homogentisate + CO2 (R02521, EC 1.13.11.27). Catalysed by 4-hydroxyphenylpyruvate dioxygenase: hppD (LF296_07850).
3) Homogentisate => 4-Maleylacetoacetate. Reaction R02519. No gene is listed for this step.
4) 4-Maleylacetoacetate <=> 4-Fumarylacetoacetate (R03181, EC 5.2.1.2). Catalysed by maleylacetoacetate isomerase: maiA (LF296_07865).
5) 4-Fumarylacetoacetate => Acetoacetate + Fumarate. Acetoacetate + Fumarate <=> 4-Fumarylacetoacetate + H2O (R01364, EC 3.7.1.2). Catalysed by fumarylacetoacetase: fahA (LF296_07870).

Further reactions:
* 5-Carboxymethyl-2-hydroxymuconate <=> 5-Carboxy-2-oxohept-3-enedioate (R04379, EC 5.3.3.10). Catalysed by 5-carboxymethyl-2-hydroxymuconate isomerase: LF296_06665.
* 3,4-Dihydroxyphenylacetaldehyde => 3,4-Dihydroxyphenylacetate. 3,4-Dihydroxyphenylacetaldehyde + NAD+ + H2O <=> 3,4-Dihydroxyphenylacetate + NADH + H+ (R03300, EC 1.2.1.39). Catalysed by phenylacetaldehyde dehydrogenase: LF296_05190.
* Tyramine => 4-Hydroxyphenylacetaldehyde. Tyramine + H2O + Oxygen <=> 4-Hydroxyphenylacetaldehyde + Ammonia + Hydrogen peroxide (R02382, EC 1.4.3.21). Catalysed by primary-amine oxidase: tynA (LF296_05175).
* 4-Hydroxyphenylacetaldehyde <=> 4-Hydroxyphenylacetate. 4-Hydroxyphenylacetaldehyde + NAD+ + H2O <=> 4-Hydroxyphenylacetate + NADH + H+ (R02695, EC 1.2.1.39). Catalysed by phenylacetaldehyde dehydrogenase: LF296_05190.
* 2,5-Dihydroxybenzoate => Maleylpyruvate. 2,5-Dihydroxybenzoate + Oxygen <=> Maleylpyruvate (R02656, EC 1.13.11.4). Catalysed by gentisate 1,2-dioxygenase: LF296_17735.
* Maleylpyruvate <=> 3-Fumarylpyruvate (R03868, EC 5.2.1.4). Catalysed by maleylpyruvate isomerase: maiA (LF296_17730).
* 3-Fumarylpyruvate => Pyruvate + Fumarate. 3-Fumarylpyruvate + H2O <=> Fumarate + Pyruvate (R01085, EC 3.7.1.20). Catalysed by fumarylpyruvate hydrolase: LF296_17725.
* 4-Hydroxyphenylacetate => 3,4-Dihydroxyphenylacetate. 4-Hydroxyphenylacetate + Oxygen + NADH + H+ <=> 3,4-Dihydroxyphenylacetate + NAD+ + H2O (R02698, EC 1.14.14.9). Catalysed by 4-hydroxyphenylacetate 3-hydroxylase, reductase component: LF296_05165.
* Succinate semialdehyde => Succinate. Succinate semialdehyde + NAD+ + H2O <=> Succinate + NADH + H+ (R00713, EC 1.2.1.16). Catalysed by succinate-semialdehyde dehydrogenase / glutarate-semialdehyde dehydrogenase: LF296_00995, LF296_05410, LF296_10885.
* Succinate semialdehyde => Succinate. Succinate semialdehyde + NADP+ + H2O <=> Succinate + NADPH + H+ (R00714, EC 1.2.1.16, 1.2.1.79). Catalysed by succinate-semialdehyde dehydrogenase / glutarate-semialdehyde dehydrogenase: LF296_00995, LF296_05410, LF296_10885.
* Dopamine => 3,4-Dihydroxyphenylacetaldehyde. Dopamine + H2O + Oxygen <=> 3,4-Dihydroxyphenylacetaldehyde + Ammonia + Hydrogen peroxide (R04300, EC 1.4.3.21). Catalysed by primary-amine oxidase: tynA.
* 3,4-Dihydroxyphenylethyleneglycol <=> 3,4-Dihydroxymandelaldehyde. 3,4-Dihydroxyphenylethyleneglycol + NAD+ <=> 3,4-Dihydroxymandelaldehyde + NADH + H+ (R04880, EC 1.1.1.1). Catalysed by alcohol dehydrogenase: LF296_07650, LF296_14465; S-(hydroxymethyl)glutathione dehydrogenase / alcohol dehydrogenase: LF296_09235.
